Glycerol degradation via glycerol kinase pathway in Gordonia soli NBRC 108243

Class: Polyol metabolism. Proteins placed by automatic annotation (unreviewed entries).

Sub-pathway: sn-glycerol 3-phosphate from glycerol
Step 1 of 1: glycerol kinase (EC 2.7.1.30). Genes: glpK (GS4_28_00510, M0QMK5)
  glycerol + ATP = sn-glycerol 3-phosphate + ADP + H(+) [RHEA:21644]
